Fatty acid biosynthesis in Sebaldella termitidis ATCC 33386

Class: Lipid metabolism. Proteins placed by automatic annotation (unreviewed entries).

Member: enoyl-[acyl-carrier-protein] reductase (NADH) (EC 1.3.1.9); trans-2-enoyl-CoA reductase (NAD(+)) (EC 1.3.1.44). Genes: fabV (Sterm_2744, D1AML5)
  a 2,3-saturated acyl-[ACP] + NAD(+) = a (2E)-enoyl-[ACP] + NADH + H(+) [RHEA:10240]
  a 2,3-saturated acyl-CoA + NAD(+) = a (2E)-enoyl-CoA + NADH + H(+) [RHEA:18177]
Member: beta-ketoacyl-[acyl-carrier-protein] synthase III (EC 2.3.1.180). Genes: fabH (Sterm_2466, D1ALH6)
  malonyl-[ACP] + acetyl-CoA + H(+) = 3-oxobutanoyl-[ACP] + CO2 + CoA [RHEA:12080]
Member: beta-ketoacyl-[acyl-carrier-protein] synthase I (EC 2.3.1.41); beta-ketoacyl-[acyl-carrier-protein] synthase II (EC 2.3.1.179). Genes: Sterm_2461 (D1ALH1), Sterm_0299 (D1ALR5)
  a fatty acyl-[ACP] + malonyl-[ACP] + H(+) = a 3-oxoacyl-[ACP] + holo-[ACP] + CO2 [RHEA:22836]
  (9Z)-hexadecenoyl-[ACP] + malonyl-[ACP] + H(+) = 3-oxo-(11Z)-octadecenoyl-[ACP] + holo-[ACP] + CO2 [RHEA:55040]
Other members. Genes: Sterm_1179 (D1AH13), acpP (Sterm_2462, D1ALH2)
